A KEGG organism pathway
Organism: Candidatus Methylomirabilis oxygeniifera (Prokaryotes > Bacteria > Bacteria incertae sedis > Methylomirabilis)
Derived from the reference map by orthology, which does not show that the pathway is active here.

Interactions and regulation (reference wiring, genes placed by orthology)
- Key: -> activation, -| inhibition, => induced expression, =| repressed expression, --- binding, -+- dissociation, ..> indirect effect, -/- lost interaction, ... state change.
- Orthophosphate is linked to the complex of pstB + DAMO_1101 [pstA] + DAMO_1102 [pstC] + PstS (relation type not given)
- Tungstate is linked to the complex of DAMO_1145 [tupC] + DAMO_1144 [tupB] + DAMO_1132 [tupA] (relation type not given)
- Orthophosphoric monoester is linked to the complex of phnC + htxC/DAMO_1885 [phnE] + DAMO_1882 [phnD] (relation type not given)
- Lipopolysaccharide is linked to DAMO_0251 [wzm]/DAMO_0907 [wzm] (relation type not given)
- Fe3+ is linked to the complex of DAMO_2907 [afuC] + DAMO_2908 [afuB] + DAMO_2909 [afuA] (relation type not given)
- Molybdate is linked to the complex of DAMO_1143 [modC] + modB + DAMO_1141 [modA] (relation type not given)
- Lipoprotein is linked to the complex of lolD + lolC (relation type not given)
- Lipopolysaccharide is linked to the complex of lptB + DAMO_0314 [lptG]/DAMO_3060 [lptG] + DAMO_0315 [lptF]/DAMO_3061 [lptF] (relation type not given)
- Heme is linked to the complex of DAMO_1592 [ccmA] + DAMO_1591 [ccmB] + ccmC (relation type not given)
- Maltose/Maltodextrin is linked to DAMO_1534 [msmX] (relation type not given)
- Betaine/Choline/L-Proline is linked to the complex of DAMO_2002 [opuA] + DAMO_2001 [opuC] (relation type not given)
- Galactose oligosaccharide/Cyclomaltodextrin/Maltodextrin is linked to DAMO_1534 [msmX] (relation type not given)
- L-Valine/L-Leucine/L-Isoleucine is linked to the complex of livF + ABC tranpsorter + livH + livK/DAMO_1394 [livK] (relation type not given)
- Melibiose/Raffinose/Isomaltotriose is linked to DAMO_1534 [msmX] (relation type not given)
- Mannitol/D-Sorbitol is linked to DAMO_1534 [msmX] (relation type not given)
- Sucrose/Maltose/alpha,alpha-Trehalose is linked to DAMO_1534 [msmX] (relation type not given)
- alpha,alpha-Trehalose/Maltose is linked to the complex of DAMO_1535 [thuG] + DAMO_1536 [thuF] + DAMO_1537 [thuE] (relation type not given)
- Cellobiose is linked to DAMO_1534 [msmX] (relation type not given)
- alpha-1,5-L-Arabinobiose/alpha-1,5-L-Arabinotriose/alpha-1,5-L-Arabinotetraose is linked to DAMO_1534 [msmX] (relation type not given)
- Chitobiose is linked to DAMO_1534 [msmX] (relation type not given)
- Phospholipid is linked to the complex of DAMO_2220 [mlaF]/DAMO_2630 [mlaF] + yrbE + DAMO_2217 [mlaC]/DAMO_2606 [mlaC] + DAMO_2219 [mlaD]/DAMO_2631 [mlaD] (relation type not given)
- D-Glucose/D-Mannose is linked to DAMO_1534 [msmX] (relation type not given)

Genes
- DAMO_1132: ABC-type tungstate transport system permease component-like protein precursor [K05772]
- DAMO_1144: ABC-type tungstate transport permease protein [K05773]
- DAMO_1145: Tungsten transporter ATP binding protein [K06857; EC 7.3.2.6]
- DAMO_1141: Molybdenum ABC transporter, periplasmic molybdate-binding protein [K02020]
- modB (DAMO_1142): Molybdenum ABC transporter (permease protein) [K02018]
- DAMO_1143: Molybdenum ABC transporter ATP-binding protein [K02017; EC 7.3.2.5]
- DAMO_2909: Iron(III) ABC transporter iron (III)-binding protein [K02012]
- DAMO_2908: Iron(III) ABC transporter permease protein [K02011]
- DAMO_2907: Putative ABC transporter (ATP binding protein) [K02010; EC 7.2.2.7]
- DAMO_2001: putative glycine betaine/carnitine/choline ABC transporter (permease and substrate binding protein) [K05845, K05846]
- DAMO_2002: putative Glycine betaine/carnitine/choline ABC transporter (ATP-binding protein) [K05847; EC 7.6.2.9]
- DAMO_1534: Putative sugar ABC transporter (ATP binding protein); putative glycerol 3-phosphate transport protein, ugpC-like protein [K10112; EC 7.5.2.-]
- DAMO_1537: putative sugar ABC transporter, periplasmic sugar-binding protein [K10236]
- DAMO_1536: Putative ABC transporter (permease protein) [K10237]
- DAMO_1535: putative ABC transporter permease protein [K10238]
- DAMO_2217: conserved exported protein of unknown function [K07323]
- DAMO_2606: conserved exported protein of unknown function [K07323]
- DAMO_2219: Mce-related protein [K02067]
- DAMO_2631: putative Mce family protein [K02067]
- yrbE (DAMO_2221): toluene transporter subunit: membrane component of ABC superfamily [K02066]
- yrbE (DAMO_2629): toluene transporter subunit: membrane component of ABC superfamily [K02066]
- DAMO_2220: Putative ABC transporter (ATP-binding protein) [K02065]
- DAMO_2630: Putative ABC transporter (ATP-binding protein) [K02065]
- PstS (DAMO_1103): Strongly similar to phosphate binding protein of ABC-type phosphate transport system [K02040]
- DAMO_1102: conserved membrane protein of unknown function [K02037]
- DAMO_1101: conserved membrane protein of unknown function [K02038]
- pstB (DAMO_1100): high-affinity phosphate transport protein (ABC superfamily, atp_bind) [K02036; EC 7.3.2.1]
- DAMO_1882: ABC phosphonate-binding periplasmic protein precursor [K02044]
- htxC (DAMO_1884): putative phosphite transport system permease protein htxC [K02042]
- DAMO_1885: putative PhnE protein, phosphonate ABC transporter, putative membrane protein (modular protein) [K02042]
- phnC (DAMO_1883): Phosphonates import ATP-binding protein phnC (ABC superfamily, atp_bind) [K02041; EC 7.3.2.2]
- DAMO_1394: Extracellular ligand-binding receptor precursor [K01999]
- livK (DAMO_1398): high-affinity branched-chain amino acid ABC transporter (substrate-binding protein) [K01999]
- livH (DAMO_1397): high-affinity branched-chain amino acid ABC transporter (permease protein) [K01997]
- ABC tranpsorter (DAMO_1396): putative branched-chain amino acid transport protein [K01995, K01998]
- livF (DAMO_1395): high-affinity branched-chain amino acid ABC transporter (ATP-binding protein) [K01996]
- DAMO_0251: ABC transporter permease protein [K09690]
- DAMO_0907: putative O-antigen export system permease protein rfbA [K09690]
- lolC (DAMO_1656): Lipoprotein releasing system, transmembrane protein, LolC/E family [K09808]
- lolD (DAMO_1655): lipoprotein-releasing system (ABC transporter), ATP-binding protein lolD [K09810; EC 7.6.2.-]
- ccmC (DAMO_1590): heme ABC transporter (heme exporter protein C), permease protein (cytochrome c biogenesis) [K02195]
- DAMO_1591: Heme exporter, protein B [K02194]
- DAMO_1592: conserved protein of unknown function [K02193; EC 7.6.2.5]
- DAMO_0315: putative Permease YjgP/YjgQ family protein [K07091]
- DAMO_3061: putative Permease YjgP/YjgQ family protein precursor [K07091]
- DAMO_0314: putative Permease YjgP/YjgQ [K11720]
- DAMO_3060: putative Inner membrane protein yjgQ [K11720]
- lptB (DAMO_1189): putative lipopolysaccharide transport protein B: ATP-binding component of ABC superfamily [K06861; EC 7.5.2.5]
- DAMO_2528: putative Cell division protein FtsX [K09811]
- ftsE (DAMO_2527): Cell division ABC transpoter (ATP-binding protein) [K09812]
- DAMO_0270: Putative ABC transporter (permease and ATP-binding protein) [K11085; EC 7.5.2.6]
- DAMO_2495: ABC transporter, ATPase subunit [K18889]
- MdlB (DAMO_2494): ABC-type multidrug/protein/lipid transport system, ATPase component [K18890]

Name of this pathway: ABC transporters - Candidatus Methylomirabilis oxygeniifera
KEGG pathway mox02010
Class: Environmental Information Processing > Membrane transport
